Organism: Oropetium thomaeum
Source: MapMan bin assignment (PLAZA 5.0)

Genes assigned to this bin (3):
- Ot_Chr1_g14235
- Ot_Chr2_g06079
- Ot_Chr9_gn39338

MapMan bin: Vesicle trafficking > post-Golgi trafficking > target membrane fusion > membrane fusion complexes > Qb-type SNARE components > GOS-group component
Identifier: 22.3.5.1.2.3
Parent bin: Vesicle trafficking > post-Golgi trafficking > target membrane fusion > membrane fusion complexes > Qb-type SNARE components
